Organism: Acidomonas methanolica NBRC 104435. Proteins placed by automatic annotation (unreviewed entries).

Sub-pathway: menaquinol from 1,4-dihydroxy-2-naphthoate
Step 2 of 2: demethylmenaquinone methyltransferase (EC 2.1.1.163); 2-methoxy-6-polyprenyl-1,4-benzoquinol methylase (EC 2.1.1.201). Genes: ubiE (Amme_060_037, A0A023D6F4)
  a 2-demethylmenaquinol + S-adenosyl-L-methionine = a menaquinol + S-adenosyl-L-homocysteine + H(+) [RHEA:42640]
  a 2-methoxy-6-(all-trans-polyprenyl)benzene-1,4-diol + S-adenosyl-L-methionine = a 5-methoxy-2-methyl-3-(all-trans-polyprenyl)benzene-1,4-diol + S-adenosyl-L-homocysteine + H(+) [RHEA:28286]

Pathway: menaquinone biosynthesis (quinol/quinone metabolism) in Acidomonas methanolica NBRC 104435.
